A KEGG organism pathway
Organism: Paraburkholderia edwinii (Prokaryotes > Bacteria > Betaproteobacteria > Paraburkholderia)
Genes are placed on KEGG's reference pathway by orthology. The organism may not use every step.

[Reactions]
  5-Oxopentanoate <=> Glutarate. 5-Oxopentanoate + NAD+ + H2O <=> Glutarate + NADH + H+ (R02401, EC 1.2.1.20). Catalysed by succinate-semialdehyde dehydrogenase / glutarate-semialdehyde dehydrogenase: KZJ38_18025, KZJ38_27085.
  Glutarate => Glutaryl-CoA. Glutarate + Succinyl-CoA <=> Glutaryl-CoA + Succinate (R13035, EC 2.8.3.-). Catalysed by glutaryl-CoA transferase: KZJ38_07875.
  Glutaryl-CoA => Crotonoyl-CoA. Glutaryl-CoA + Electron-transferring flavoprotein <=> Crotonoyl-CoA + Reduced electron-transferring flavoprotein + CO2 (R02488, EC 1.3.8.6). Catalysed by glutaryl-CoA dehydrogenase: KZJ38_05180.
  Crotonoyl-CoA => (S)-3-Hydroxybutanoyl-CoA. (S)-3-Hydroxybutanoyl-CoA <=> Crotonoyl-CoA + H2O (R03026, EC 4.2.1.17). Catalysed by enoyl-CoA hydratase: KZJ38_03770.
  Acetoacetyl-CoA => Acetyl-CoA. 2 Acetyl-CoA <=> CoA + Acetoacetyl-CoA (R00238, EC 2.3.1.9). Catalysed by acetyl-CoA C-acetyltransferase: KZJ38_00030, KZJ38_10205, KZJ38_10240, KZJ38_26465.
  L-Lysine <=> D-Lysine (R00460, EC 5.1.1.10). Catalysed by amino-acid racemase: KZJ38_14300.
  D-Lysine <=> 6-Amino-2-oxohexanoate (R13034). Catalysed by D-lysine oxidase: KZJ38_34490.
  Delta1-Piperideine-2-carboxylate => L-Pipecolate. L-Pipecolate + NADP+ <=> Delta1-Piperideine-2-carboxylate + NADPH + H+ (R02203, EC 1.5.1.1). Catalysed by 1-piperideine-2-carboxylate/1-pyrroline-2-carboxylate reductase [NAD(P)H]: KZJ38_30745.
  L-2-Aminoadipate 6-semialdehyde <=> L-2-Aminoadipate (R13037). Catalysed by L-aminoadipate-semialdehyde dehydrogenase: KZJ38_29750.
  [Dihydrolipoyllysine-residue succinyltransferase] S-glutaryldihydrolipoyllysine => Glutaryl-CoA. Glutaryl-CoA + Enzyme N6-(dihydrolipoyl)lysine <=> CoA + [Dihydrolipoyllysine-residue succinyltransferase] S-glutaryldihydrolipoyllysine (R02571, EC 2.3.1.61). Catalysed by 2-oxoglutarate dehydrogenase E2 component (dihydrolipoamide succinyltransferase): odhB (KZJ38_09405).
  Enzyme N6-(dihydrolipoyl)lysine => Enzyme N6-(lipoyl)lysine. Enzyme N6-(dihydrolipoyl)lysine + NAD+ <=> Enzyme N6-(lipoyl)lysine + NADH + H+ (R07618, EC 1.8.1.4). Catalysed by dihydrolipoyl dehydrogenase: lpdA (KZJ38_09410), lpdA (KZJ38_14250), KZJ38_33225.
  Delta1-Piperideine-2-carboxylate => L-Pipecolate. L-Pipecolate + NAD+ <=> Delta1-Piperideine-2-carboxylate + NADH + H+ (R02201, EC 1.5.1.1). Catalysed by 1-piperideine-2-carboxylate/1-pyrroline-2-carboxylate reductase [NAD(P)H]: KZJ38_30745.
  4-Trimethylammoniobutanal => 4-Trimethylammoniobutanoate. 4-Trimethylammoniobutanal + NAD+ + H2O <=> 4-Trimethylammoniobutanoate + NADH + H+ (R03283, EC 1.2.1.3). Catalysed by aldehyde dehydrogenase (NAD+): KZJ38_04940, KZJ38_15370, KZJ38_22610, KZJ38_27330, KZJ38_29635, KZJ38_35100, KZJ38_13200.

The pathway described above: Lysine degradation - Paraburkholderia edwinii
KEGG pathway pew00310
Class: Metabolism > Amino acid metabolism
